IMP biosynthesis via salvage pathway in Vidua macroura

Class: Purine metabolism. Proteins placed by automatic annotation (unreviewed entries).

Sub-pathway: IMP from hypoxanthine
Step 1 of 1: hypoxanthine phosphoribosyltransferase (EC 2.4.2.8). Genes: Prtfdc1 (VIDMAC_R08019, A0A852EII6)
  IMP + diphosphate = hypoxanthine + 5-phospho-alpha-D-ribose 1-diphosphate [RHEA:17973]
Step 1 of 1: hypoxanthine phosphoribosyltransferase (EC 2.4.2.8). Genes: Hprt1 (VIDMAC_R03226, A0A852E5C0)
  GMP + diphosphate = guanine + 5-phospho-alpha-D-ribose 1-diphosphate [RHEA:25424]
  IMP + diphosphate = hypoxanthine + 5-phospho-alpha-D-ribose 1-diphosphate [RHEA:17973]

Not placed at a step:
Other members. Genes: Ampd2_0 (VIDMAC_R13614, A0A852EH52), Ampd1 (VIDMAC_R12694, A0A852EK86), Ampd3 (VIDMAC_R00931, A0A852ERQ9)
